Murein Biosynthesis in Bacillus vireti DSM 15602
Subsystem of EMBL GEMs Bacillus vireti DSM 15602, a genome-scale metabolic model of Bacillus vireti DSM 15602. It holds 7 reactions and 6 genes.
The model file names no subsystems; reactions are grouped by the subsystem or pathway that their identifiers have in BiGG, VMH, KEGG or MetaCyc, so a group may be only a fragment of its pathway.

reaction | equation | compartment | EC | gene rule | PMID
MDDCP5pp: Murein D,D-carboxypeptidase (murein5p3p) (periplasm) | H2O + Two linked disacharide pentapeptide and tripeptide murein units (uncrosslinked, middle of chain) -> D-Alanine + Two linked disacharide tetrapeptide and tripeptide murein units (uncrosslinked, middle of chain) | periplasm | 3.4.16.4 | WP_024026296.1 or WP_082195803.1 | -
MPTG: Murein polymerizing transglycosylase | 2 Undecaprenyl-diphospho-N-acetylmuramoyl-(N-acetylglucosamine)-L-ala-D-glu-meso-2,6-diaminopimeloyl-D-ala-D-ala [cytosol] -> 2 H+ [cytosol] + 2 Undecaprenyl diphosphate [cytosol] + Two linked disacharide pentapeptide murein units (uncrosslinked, middle of chain) [periplasm] | several | - | WP_024027285.1 or WP_024029190.1 | -
MCTP1App: Murein crosslinking transpeptidase 1A:(A2pm->D-ala) (periplasm) | Two linked disacharide pentapeptide murein units (uncrosslinked, middle of chain) -> D-Alanine + Two disacharide linked murein units, pentapeptide crosslinked tetrapeptide (A2pm->D-ala) (middle of chain) | periplasm | - | WP_047771733.1 or WP_047772003.1 | -
MDDCP1pp: Murein D,D-carboxypeptidase (murein5px4p) (periplasm) | H2O + Two disacharide linked murein units, pentapeptide crosslinked tetrapeptide (A2pm->D-ala) (middle of chain) -> D-Alanine + Two disacharide linked murein units, tetrapeptide corsslinked tetrapeptide (A2pm->D-ala) (middle of chain) | periplasm | 3.4.16.4 | WP_024026296.1 or WP_082195803.1 | -
MCTP1Bpp: Murein crosslinking transpeptidase 1B:(A2pm->A2pm) (periplasm) | Two linked disacharide pentapeptide murein units (uncrosslinked, middle of chain) -> D-Alanyl-D-alanine + Two disacharide linked murein units, pentapeptide corsslinked tripeptide (A2pm->A2pm) (middle of chain) | periplasm | - | WP_047772003.1 | -
MDDCP3pp: Murein D,D-carboxypeptidase (murein5p5p) (periplasm) | H2O + Two linked disacharide pentapeptide murein units (uncrosslinked, middle of chain) -> D-Alanine + Two linked disacharide pentapeptide and tetrapeptide murein units (uncrosslinked, middle of chain) | periplasm | 3.4.16.4 | WP_024026296.1 or WP_082195803.1 | -
MDDCP4pp: Murein D,D-carboxypeptidase (murein5p4p) (periplasm) | H2O + Two linked disacharide pentapeptide and tetrapeptide murein units (uncrosslinked, middle of chain) -> D-Alanine + Two linked disacharide tetrapeptide murein units (uncrosslinked, middle of chain) | periplasm | 3.4.16.4 | WP_024026296.1 or WP_082195803.1 | -